L-lysine degradation via saccharopine pathway in Enterobacter cloacae subsp. cloacae ATCC 13047

Class: Amino-acid degradation. Proteins placed by automatic annotation (unreviewed entries).

Sub-pathway: glutaryl-CoA from L-lysine
Step 6 of 6: dihydrolipoyllysine-residue succinyltransferase (EC 2.3.1.61). Genes: sucB (ECL_03005, A0A0H3CLR6)
  N(6)-[(R)-dihydrolipoyl]-L-lysyl-[protein] + succinyl-CoA = N(6)-[(R)-S(8)-succinyldihydrolipoyl]-L-lysyl-[protein] + CoA [RHEA:15213]
